Nitrate reduction (denitrification) in Marinobacter profundi

Class: Nitrogen metabolism. Proteins placed by automatic annotation (unreviewed entries).

Sub-pathway: dinitrogen from nitrate
Step 4 of 4: nitrous-oxide reductase (EC 1.7.2.4). Genes: nosZ (CLH61_06880, A0A2G1UN72)
  N2 + 2 Fe(III)-[cytochrome c] + H2O = nitrous oxide + 2 Fe(II)-[cytochrome c] + 2 H(+) [RHEA:43108]
